Protoporphyrin-IX biosynthesis in Pseudoalteromonas arctica

Class: Porphyrin-containing compound metabolism. Proteins placed by automatic annotation (unreviewed entries).

Sub-pathway: 5-aminolevulinate from L-glutamyl-tRNA(Glu)
Step 1 of 2: glutamyl-tRNA reductase (EC 1.2.1.70). Genes: hemA (HHO47_07930, A0A7Y0DSG1)
  (S)-4-amino-5-oxopentanoate + tRNA(Glu) + NADP(+) = L-glutamyl-tRNA(Glu) + NADPH + H(+) [RHEA:12344]
Step 2 of 2: glutamate-1-semialdehyde 2,1-aminomutase (EC 5.4.3.8). Genes: hemL (HHO47_13135, A0A7Y0HDB3)
  (S)-4-amino-5-oxopentanoate = 5-aminolevulinate [RHEA:14265]

Sub-pathway: coproporphyrinogen-III from 5-aminolevulinate
Step 1 of 4: porphobilinogen synthase (EC 4.2.1.24). Genes: hemB (HHO47_07250, A0A7Y0DS63)
  2 5-aminolevulinate = porphobilinogen + 2 H2O + H(+) [RHEA:24064]
Step 2 of 4: hydroxymethylbilane synthase (EC 2.5.1.61). Genes: hemC (HHO47_09750, A0A7Y0DSZ1)
  4 porphobilinogen + H2O = hydroxymethylbilane + 4 NH4(+) [RHEA:13185]
Step 4 of 4: uroporphyrinogen decarboxylase (EC 4.1.1.37). Genes: hemE (HHO47_09570, A0A7Y0HAW6)
  uroporphyrinogen III + 4 H(+) = coproporphyrinogen III + 4 CO2 [RHEA:19865]

Sub-pathway: protoporphyrinogen-IX from coproporphyrinogen-III (AdoMet route)
Step 1 of 1: coproporphyrinogen dehydrogenase (EC 1.3.98.3). Genes: hemN (HHO47_05730, A0A7Y0HCR4)
  coproporphyrinogen III + 2 S-adenosyl-L-methionine = protoporphyrinogen IX + 2 5'-deoxyadenosine + 2 L-methionine + 2 CO2 [RHEA:15425]

Sub-pathway: protoporphyrinogen-IX from coproporphyrinogen-III (O2 route)
Step 1 of 1: coproporphyrinogen oxidase (EC 1.3.3.3). Genes: hemF (HHO47_17150, A0A7Y0HCD4)
  coproporphyrinogen III + O2 + 2 H(+) = protoporphyrinogen IX + 2 CO2 + 2 H2O [RHEA:18257]

Sub-pathway: protoporphyrin-IX from protoporphyrinogen-IX
Step 1 of 1. Genes: HHO47_13125 (A0A7Y0HBN0)
  protoporphyrinogen IX + 3 A = protoporphyrin IX + 3 AH2 [RHEA:62000]
